Organism: Methylobacterium tarhaniae. Proteins placed by automatic annotation (unreviewed entries).

Member: fructose-bisphosphate aldolase (EC 4.1.2.13). Genes: VQ03_05770 (A0A0J6VXA6)
  beta-D-fructose 1,6-bisphosphate = D-glyceraldehyde 3-phosphate + dihydroxyacetone phosphate [RHEA:14729]

Pathway: Calvin cycle (carbohydrate biosynthesis) in Methylobacterium tarhaniae.
